7-cyano-7-deazaguanine biosynthesis in Flavobacterium rivuli WB 3.3-2 = DSM 21788

Class: Purine metabolism. Proteins placed by automatic annotation (unreviewed entries).

Member: 6-carboxytetrahydropterin synthase (EC 4.1.2.50). Genes: Q765_20750 (A0A0A2LZ27), Q765_05970 (A0A0A2M4N4)
  7,8-dihydroneopterin 3'-triphosphate + H2O = 6-carboxy-5,6,7,8-tetrahydropterin + triphosphate + acetaldehyde + 2 H(+) [RHEA:27966]
Member: 7-carboxy-7-deazaguanine synthase (EC 4.3.99.3). Genes: queE (Q765_17710, A0A0A2M192)
  6-carboxy-5,6,7,8-tetrahydropterin + H(+) = 7-carboxy-7-carbaguanine + NH4(+) [RHEA:27974]
